# Carbon fixation pathways in prokaryotes - Sedimentisphaera salicampi
KEGG pathway pbp00720
Organism: Sedimentisphaera salicampi (Prokaryotes > Bacteria > Planctomycetota > Sedimentisphaera)
Projected from a reference pathway through KEGG orthologs, so not all of it need apply to this organism.
Class: Metabolism > Energy metabolism

Carbon fixation is an important pathway for autotrophs living in various environments. Plants and cyanobacteria fix CO2 as organic compounds using solar energy mainly by the reductive pentose phosphate cycle (also called Calvin cycle, Calvin-Benson cycle, or Calvin-Benson-Bassham cycle). There are, at least, five additional carbon fixation pathways known to exist in autotrophic bacteria and archaea, which differ in reducing compounds, energy source, and oxygen sensitivity of enzymes. (i) The reductive citric acid cycle (Arnon-Buchanan cycle) is found in microaerophiles and anaerobes, such as green sulfur bacteria. In one complete turn of this cycle, four molecules of CO2 are fixed by the enzymes that are sensitive to oxygen, resulting in the production of one molecule of oxaloacetate, which is itself an intermediate of the cycle. (ii) The reductive acetyl-CoA pathway (Wood-Ljungdahl pathway) is found in strictly anaerobic bacteria and archaea (Proteobacteria, Planctomycetes, Spirochaetes, and Euryarchaeota), some of which are methane-forming. A bifunctional enzyme, carbon monoxide dehydrogenase/acetyl-CoA synthase, catalyzes the reactions from CO2 to CO and from CO2 to a methyl group, and then to generate acetyl-CoA. (iii) The 3-hydroxypropionate bicycle is found in some green non-sulphur bacteria of the family Chloroflexaceae. In one complete turn of this bicycle, three molecules of bicarbonate are converted into one molecule of pyruvate. In addition, this bicycle provides the secondary benefit of useful intermediates for biosynthesis: acetyl-CoA, glyoxylate, and succinyl-CoA. (iv) The hydroxypropionate-hydroxybutyrate cycle is found in aerobic Crenarchaeota, Acidianus, Metallosphaera, and Sulfolobales. Some of the intermediates and the carboxylation reactions are the same as in the 3-hydroxypropionate bicycle. One complete turn of this cycle generates two molecules of acetyl-CoA, one of which is reutilized in the the cycle and the other is removed for cell material biosynthesis. (v) The dicarboxylate-hydroxybutyrate cycle was named after its intermediates: succinate (a kind of dicarboxylate) and hydroxybutyrate. This cycle has been found only in Ignicoccus hospitals, a strictly anaerobic hyperthermophilic archaea. Recent genome study suggests that this cycle may exist in Desulfurococcales (to which Ignicoccus belongs) and Thermoproteales (a taxon close to the origin of archaea). The first half of the cycle, from acetyl-CoA to succinate-CoA, corresponds to the reductive citric acid cycle and the latter half of the cycle, from succinate-CoA to two molecules of acetyl-CoA, corresponds to the hydroxypropionate-hydroxybutyrate cycle.

[Phosphate acetyltransferase-acetate kinase pathway, acetyl-CoA => acetate (module M00579, complete in this genome)]
Step 1: Acetyl-CoA <=> Acetyl phosphate. Acetyl-CoA + Orthophosphate <=> CoA + Acetyl phosphate (R00230, EC 2.3.1.8). Catalysed by phosphate acetyltransferase: pta_2 (STSP1_00279).
Step 2: Acetyl phosphate <=> Acetate. ATP + Acetate <=> ADP + Acetyl phosphate (R00315, EC 2.7.2.1). Catalysed by acetate kinase: ackA (STSP1_00278).

[Further reactions]
Acetyl-CoA => Malonyl-CoA. ATP + Acetyl-CoA + HCO3- <=> ADP + Orthophosphate + Malonyl-CoA (R00742, EC 6.4.1.2). Catalysed by acetyl-CoA carboxylase, biotin carboxylase subunit: accC (STSP1_02042); acetyl-CoA carboxylase carboxyl transferase subunit alpha: accA (STSP1_02032); acetyl-CoA carboxylase carboxyl transferase subunit beta: accD (STSP1_00768); acetyl-CoA carboxylase biotin carboxyl carrier protein: accB (STSP1_02041).
Fumarate <=> (S)-Malate. (S)-Malate <=> Fumarate + H2O (R01082, EC 4.2.1.2). Catalysed by fumarate hydratase subunit alpha: ttdA (STSP1_02148); fumarate hydratase subunit beta: fumB (STSP1_00732).
Acetyl-CoA => Pyruvate. 2 Reduced ferredoxin + Acetyl-CoA + CO2 + 2 H+ <=> 2 Oxidized ferredoxin + Pyruvate + CoA (R01196, EC 1.2.7.1, 1.2.7.11). Catalysed by 2-oxoglutarate/2-oxoacid ferredoxin oxidoreductase subunit alpha: korA_2 (STSP1_01412); 2-oxoglutarate/2-oxoacid ferredoxin oxidoreductase subunit beta: korB_2 (STSP1_01411); pyruvate-ferredoxin/flavodoxin oxidoreductase: nifJ (STSP1_00064).
Acetyl-CoA => Pyruvate. Pyruvate + CoA + Oxidized flavodoxin <=> Acetyl-CoA + CO2 + Reduced flavodoxin (R10866, EC 1.2.8.1). Catalysed by pyruvate-ferredoxin/flavodoxin oxidoreductase: nifJ.
Pyruvate => Phosphoenolpyruvate. ATP + Pyruvate + Orthophosphate <=> AMP + Phosphoenolpyruvate + Diphosphate (R00206, EC 2.7.9.1). Catalysed by pyruvate, orthophosphate dikinase: ppdK (STSP1_01806).
Pyruvate => Oxaloacetate. ATP + Pyruvate + HCO3- <=> ADP + Orthophosphate + Oxaloacetate (R00344, EC 6.4.1.1). Catalysed by pyruvate carboxylase subunit B: cfiA (STSP1_01240).
Succinyl-CoA => 2-Oxoglutarate. 2 Reduced ferredoxin + Succinyl-CoA + CO2 + 2 H+ <=> 2 Oxidized ferredoxin + 2-Oxoglutarate + CoA (R01197, EC 1.2.7.11, 1.2.7.3). Catalysed by 2-oxoglutarate/2-oxoacid ferredoxin oxidoreductase subunit alpha: korA_2; 2-oxoglutarate/2-oxoacid ferredoxin oxidoreductase subunit beta: korB_2.
2-Oxoglutarate => Isocitrate. Isocitrate + NADP+ <=> 2-Oxoglutarate + CO2 + NADPH + H+ (R00267, EC 1.1.1.42). Catalysed by isocitrate dehydrogenase: icd2 (STSP1_00104).
Formate + Tetrahydrofolate => 10-Formyltetrahydrofolate. Tetrahydrofolate + Formate + ATP <=> ADP + Orthophosphate + 10-Formyltetrahydrofolate (R00943, EC 6.3.4.3). Catalysed by formate--tetrahydrofolate ligase: fhs (STSP1_02375).
10-Formyltetrahydrofolate => 5,10-Methenyltetrahydrofolate. 5,10-Methenyltetrahydrofolate + H2O <=> 10-Formyltetrahydrofolate + H+ (R01655, EC 3.5.4.9). Catalysed by methylenetetrahydrofolate dehydrogenase (NADP+) / methenyltetrahydrofolate cyclohydrolase: folD (STSP1_00164).
5,10-Methenyltetrahydrofolate => 5,10-Methylenetetrahydrofolate. 5,10-Methylenetetrahydrofolate + NADP+ <=> 5,10-Methenyltetrahydrofolate + NADPH (R01220, EC 1.5.1.5). Catalysed by methylenetetrahydrofolate dehydrogenase (NADP+) / methenyltetrahydrofolate cyclohydrolase: folD.
5-Methyltetrahydrofolate => Tetrahydrofolate. 5-Methyltetrahydrofolate + Co(I) corrinoid protein + H+ <=> Methyl-Co(III) corrinoid protein + Tetrahydrofolate (R02289, EC 2.1.1.258). Catalysed by 5-methyltetrahydrofolate corrinoid/iron sulfur protein methyltransferase: metH_1 (STSP1_00914).
CO + 5-Methyltetrahydrofolate => Acetyl-CoA + Tetrahydrofolate. Tetrahydrofolate + Acetyl-CoA <=> 5-Methyltetrahydrofolate + CoA + CO (R10243, EC 2.1.1.258). Catalysed by 5-methyltetrahydrofolate corrinoid/iron sulfur protein methyltransferase: metH_1.
Acetate => Acetyl-CoA. ATP + Acetate + CoA <=> AMP + Diphosphate + Acetyl-CoA (R00235, EC 6.2.1.1). Catalysed by acetyl-CoA synthetase: acsA (STSP1_00301).

[Compounds on the reference map, across all species]
CO2; Pyruvate; Acetyl-CoA; 2-Oxoglutarate; Acetate; Oxaloacetate; Succinate; Glyoxylate; Formate; Phosphoenolpyruvate; Malonyl-CoA; Succinyl-CoA; Propanoyl-CoA; Tetrahydrofolate; Fumarate; 5,10-Methylenetetrahydrofolate; (S)-Malate; Citrate; 3-Oxopropanoate; Acetyl phosphate; Succinate semialdehyde; 10-Formyltetrahydrofolate; CO; HCO3-; Isocitrate; Acetoacetyl-CoA; cis-Aconitate; 5-Methyltetrahydrofolate; 5,10-Methenyltetrahydrofolate; (3S)-Citryl-CoA; (S)-Methylmalonyl-CoA; Crotonoyl-CoA; Propenoyl-CoA; 4-Hydroxybutanoic acid; (3S)-Citramalyl-CoA; 3-Hydroxypropanoate; (S)-3-Hydroxybutanoyl-CoA; (R)-Methylmalonyl-CoA; L-Malyl-CoA; 3-Hydroxypropionyl-CoA; L-erythro-3-Methylmalyl-CoA; 2-Methylfumaryl-CoA; 4-Hydroxybutyryl-CoA; 3-Methylfumaryl-CoA

[Modules complete in this genome]
Phosphate acetyltransferase-acetate kinase pathway, acetyl-CoA => acetate (M00579)

[Related pathways]
Carbon fixation by Calvin cycle
